Aromatic Compound degradation in Acinetobacter towneri DSM 14962 CIP 107472
Subsystem of EMBL GEMs Acinetobacter towneri DSM 14962 CIP 107472, a genome-scale metabolic model of Acinetobacter towneri DSM 14962 CIP 107472. It holds 5 reactions and 1 gene.
The model file names no subsystems; reactions are grouped by the subsystem or pathway that their identifiers have in BiGG, VMH, KEGG or MetaCyc, so a group may be only a fragment of its pathway.

1. Benzoylsuccinyl-CoA thiolase
   CoA + 4 H+ + O-Succinylbenzoyl-CoA <-> Succinyl-CoA + Benzoyl-CoA  (cytosol)

2. Benzyl alcohol dehydrogenase, EC 1.1.1.90
   NAD+ + Benzyl alcohol <-> H+ + NADH + Benzaldehyde  (cytosol)

3. Benzaldehyde dehydrogenase, EC 1.2.1.29
   H2O + NAD+ + Benzaldehyde -> 2 H+ + NADH + Benzoate  (cytosol)
   Genes: WP_004970374.1

4. Benzoate CoA ligase, EC 6.2.1.25
   ATP + CoA + 4 H+ + Benzoate -> AMP + Diphosphate + Benzoyl-CoA  (cytosol)

5. VNDH 2, EC 1.2.1.64
   H2O + NAD+ + 4-Hydroxybenzaldehyde -> 4-Hydroxybenzoate + 2 H+ + NADH  (cytosol)
   Genes: WP_004970374.1